A KEGG organism pathway
Organism: Streptomyces akebiae (Prokaryotes > Bacteria > Actinomycetota > Streptomyces)
Projected from a reference pathway through KEGG orthologs, so not all of it need apply to this organism.

[Reactions]
* Propenoyl-CoA <=> 3-Hydroxypropionyl-CoA. 3-Hydroxypropionyl-CoA <=> Propenoyl-CoA + H2O (R03045, EC 4.2.1.17). Catalysed by enoyl-CoA hydratase: K1J60_13585; 3-hydroxyacyl-CoA dehydrogenase / enoyl-CoA hydratase / 3-hydroxybutyryl-CoA epimerase: K1J60_05470.
* 3-Oxopropanoate => Acetyl-CoA. 3-Oxopropanoate + CoA + NAD+ <=> Acetyl-CoA + CO2 + NADH + H+ (R00705, EC 1.2.1.18, 1.2.1.27). Catalysed by malonate-semialdehyde dehydrogenase (acetylating) / methylmalonate-semialdehyde dehydrogenase: mmsA (K1J60_28530), K1J60_41260.
* 3-Oxopropanoate => Acetyl-CoA. 3-Oxopropanoate + CoA + NADP+ <=> Acetyl-CoA + CO2 + NADPH + H+ (R00706, EC 1.2.1.18). Catalysed by malonate-semialdehyde dehydrogenase (acetylating) / methylmalonate-semialdehyde dehydrogenase: mmsA, K1J60_41260.
* beta-Alanine <=> 3-Oxopropanoate. beta-Alanine + 2-Oxoglutarate <=> 3-Oxopropanoate + L-Glutamate (R00908, EC 2.6.1.19, 2.6.1.55). Catalysed by 4-aminobutyrate aminotransferase: K1J60_03400, K1J60_07930; 4-aminobutyrate aminotransferase / (S)-3-amino-2-methylpropionate transaminase / 5-aminovalerate transaminase: gabT (K1J60_12480); taurine---2-oxoglutarate transaminase: K1J60_19575.
* beta-Alanine => Pantothenate. ATP + (R)-Pantoate + beta-Alanine <=> AMP + Diphosphate + Pantothenate (R02473, EC 6.3.2.1). Catalysed by pantoate--beta-alanine ligase: panC (K1J60_18675).
* L-Aspartate => beta-Alanine. L-Aspartate <=> beta-Alanine + CO2 (R00489, EC 4.1.1.11, 4.1.1.15). Catalysed by aspartate 1-decarboxylase: K1J60_04215; glutamate decarboxylase: K1J60_18820.
* 5,6-Dihydrouracil <=> 3-Ureidopropionate. 5,6-Dihydrouracil + H2O <=> 3-Ureidopropionate (R02269, EC 3.5.2.2). Catalysed by dihydropyrimidinase: hydA (K1J60_07915).
* 3-Ureidopropionate <=> beta-Alanine. 3-Ureidopropionate + H2O <=> beta-Alanine + CO2 + Ammonia (R00905, EC 3.5.1.6). Catalysed by beta-ureidopropionase: K1J60_07920, K1J60_07935; beta-ureidopropionase / N-carbamoyl-L-amino-acid hydrolase: K1J60_26515.
* 3-Aminopropanal => beta-Alanine. 3-Aminopropanal + NAD+ + H2O <=> beta-Alanine + NADH + H+ (R00904, EC 1.2.1.3). Catalysed by aldehyde dehydrogenase (NAD+): K1J60_03335, K1J60_04620, K1J60_08945, K1J60_08995, K1J60_09485, K1J60_16125, K1J60_18840, K1J60_20525, K1J60_31850, K1J60_35710, K1J60_42475.
* 4-Aminobutyraldehyde => 4-Aminobutanoate. 4-Aminobutyraldehyde + NAD+ + H2O <=> 4-Aminobutanoate + NADH + H+ (R02549, EC 1.2.1.3). Catalysed by aldehyde dehydrogenase (NAD+): K1J60_03335, K1J60_04620, K1J60_08945, K1J60_08995, K1J60_09485, K1J60_16125, K1J60_18840, K1J60_20525, K1J60_31850, K1J60_35710, K1J60_42475.

The pathway described above: beta-Alanine metabolism - Streptomyces akebiae
KEGG pathway sakb00410
Class: Metabolism > Metabolism of other amino acids
